One subsystem of EMBL GEMs Trichococcus palustris, a genome-scale metabolic model of Trichococcus palustris: 9 reactions.
The model file names no subsystems; reactions are grouped by the subsystem or pathway that their identifiers have in BiGG, VMH, KEGG or MetaCyc, so a group may be only a fragment of its pathway.

- 3 H+ + (S)-Methylmalonyl-CoA + 2 Nicotinamide adenine dinucleotide phosphate - reduced + Arachidic acid -> CO2 + Coenzyme A + H2O + 2 Nicotinamide adenine dinucleotide phosphate + Methyl behenic acid in the cytosol. FASm220, no gene assigned.
- 3 H+ + (S)-Methylmalonyl-CoA + 2 Nicotinamide adenine dinucleotide phosphate - reduced + Methyl behenic acid -> CO2 + Coenzyme A + H2O + 2 Nicotinamide adenine dinucleotide phosphate + Dimethyl lignoceric acid in the cytosol. FASm240, no gene assigned.
- 3 H+ + (S)-Methylmalonyl-CoA + 2 Nicotinamide adenine dinucleotide phosphate - reduced + Dimethyl lignoceric acid -> CO2 + Coenzyme A + H2O + 2 Nicotinamide adenine dinucleotide phosphate + Tri-methyl hexacosanoate in the cytosol. FASm260, no gene assigned.
- 3 H+ + (S)-Methylmalonyl-CoA + 2 Nicotinamide adenine dinucleotide phosphate - reduced + Tri-methyl hexacosanoate -> CO2 + Coenzyme A + H2O + 2 Nicotinamide adenine dinucleotide phosphate + Tetra-methyl octacosanoate in the cytosol. FASm280, no gene assigned.
- 2 H+ + 2 Tetra-methyl octacosanoate + Phthiocerol A -> 2 H2O + Phthiocerol dimycocerosate A (Mtb) in the cytosol. PDIMAS, no gene assigned.
- 14 H+ + 2 Malonyl-CoA + 2 (S)-Methylmalonyl-CoA + 10 Nicotinamide adenine dinucleotide phosphate - reduced + Eicosanoyl-ACP (n-C20:0) -> 2 CO2 + 4 Coenzyme A + 5 H2O + 10 Nicotinamide adenine dinucleotide phosphate + Phthiocerol precursor bound ACP in the cytosol. PREPTHS, no gene assigned.
- H2O + Phthiocerol precursor bound ACP -> Acyl carrier protein + H+ + Phthiocerol precursor in the cytosol. PREPHACPH, no gene assigned.
- H+ + Phthiocerol precursor -> CO2 + Phthiodolone in the cytosol. PHTHDLS, no gene assigned.
- S-Adenosyl-L-methionine + Nicotinamide adenine dinucleotide phosphate - reduced + Phthiodolone -> S-Adenosyl-L-homocysteine + Nicotinamide adenine dinucleotide phosphate + Phthiocerol A in the cytosol. PHTHS, no gene assigned.

Subsystem: Membrane Metabolism